Exchange and demand reactions in Fictibacillus enclensis NIO 1003
Subsystem of EMBL GEMs Fictibacillus enclensis NIO 1003, a genome-scale metabolic model of Fictibacillus enclensis NIO 1003. It holds 215 reactions.

Boundary reactions, extracellular space, both ways: D-Glucose; H2O; 2-Dehydro-D-gluconate; H+; 2 Hydroxymethyl phenol; 2-Phosphoglycolate; L-Leucine; 3'-AMP; 3'-cmp; 3'-GMP; 3 Hydroxyphenylacetic acid; 3-Methylbutanoic acid; L-alanine-D-glutamate-meso-2,6-diaminoheptanedioate; 3'-UMP; 4-Hydroxybenzaldehyde; 4-Hydroxybenzoate; L-Alanine; Chloride; L-alanine-D-glutamate-meso-2,6-diaminoheptanedioate-D-alanine; 5-Dehydro-D-gluconate; Dextrin; L-Arabinose; L Arabinitol; 4-Aminobutanoate; Acetoacetate; Acetaldehyde; N-Acetyl-D-glucosamine; Acetate; Choline; N-Acetylneuraminate; Phosphate; Riboflavin; Ammonium; Adenine; Agmatine; 2-Oxoglutarate; L-Malate; D-Alanyl-D-alanine; L-Cysteine; D-Alanine; L-Glutamine; Glycine; L-Serine; L-Threonine; L-Arginine; Allantoin; Cys-Gly; Maltose; Maltotriose; N-Acetyl-D-glucosamine(anhydrous)N-Acetylmuramic acid; D Arabinose; Fe3+; Arbutin; L-Lysine; Ornithine; L-Phenylalanine; Potassium; L-Proline; Beta-Alanine; Cellobiose; Methanol; Alpha Methyl D glucoside; Beta Methylglucoside; R R 2 3 Butanediol; Butanesulfonate; Butanesulfonate; Butyrate (n-C4:0); Benzoate; Calcium; 1,5-Diaminopentane; Citrate; Magnesium; Mn2+; Co2+; Zinc; Succinate; Formate; Oxalate; CO2; L-Carnitine; Cu2+; O2; L-Glutamate; Cytidine; Diacetyl; Decanoate (n-C10:0); Deoxycytidine; Dodecanoate (n-C12:0); 2-Dehydro-3-deoxy-D-gluconate; Deoxyribose; D-Serine; D-Galacturonate; Hexadecanoate (n-C16:0); Hexadecenoate (n-C16:1); Octadecanoate (n-C18:0); Tetradecanoate (n-C14:0); Ethanolamine; Ethanesulfonate; Ethanesulfonate; Ethanol; H2; Fe2+; D-Fructose; Fumarate; D-Galactose; L-Galactonate; D-Galactonate; Galactitol; Reduced glutathione; D-Gluconate; D Gluconate; D-Glucuronate; Glycerol 3-phosphate; Glycine betaine; Glycolate; Glycerol; Oxidized glutathione; Hydrogen peroxide; Guanine; Hydrogen sulfide; Hexanesulfonate; L-Histidine; 4-Hydroxyphenylacetate; Hydroquinone; Hypoxanthine; Taurine; Isocitrate; L-Idonate; L-Isoleucine; Indole; Myo-Inositol; Isethionic acid; Isethionate; Lactose; L-alanine-L-glutamate; L-Cysteate; L-Lactate; D-Malate; Maltoheptaose; D-Mannose; Mannotetraose; Two linked disacharide pentapeptide murein units (uncrosslinked, middle of chain); Two disacharide linked murein units, pentapeptide crosslinked tetrapeptide (A2pm->D-ala) (middle of chain); Two disacharide linked murein units, pentapeptide corsslinked tripeptide (A2pm->A2pm) (middle of chain); Three linked disacharide pentapeptide murein units (uncrosslinked, middle of chain); Three disacharide linked murein units (pentapeptide crosslinked tetrapeptide (A2pm->D-ala) tetrapeptide corsslinked tetrapeptide (A2pm->D-ala)) (middle of chain); Two disacharide linked murein units, tetrapeptide corsslinked tetrapeptide (A2pm->D-ala) (middle of chain); Three disacharide linked murein units (tetrapeptide crosslinked tetrapeptide (A2pm->D-ala) & tetrapeptide corsslinked tetrapeptide (A2pm->D-ala)) (middle of chain); Two linked disacharide pentapeptide and tetrapeptide murein units (uncrosslinked, middle of chain); Two linked disacharide tetrapeptide murein units (uncrosslinked, middle of chain).
Boundary reactions, extracellular space, both ways: Two linked disacharide tetrapeptide and tripeptide murein units (uncrosslinked, middle of chain); Two linked disacharide pentapeptide and tripeptide murein units (uncrosslinked, middle of chain); Melibiose; L-Methionine; L Methionine S oxide; D-Mannitol; Molybdate; Undecaprenyl-diphospho-N-acetylmuramoyl-(N-acetylglucosamine)-L-ala-D-glu-meso-2,6-diaminopimeloyl-D-ala-D-ala; Undecaprenyl diphosphate; Methanesulfonate; Nitrite; Nitrate; Nitric oxide; Uridine; Octanoate (n-C8:0); L Ornithine; Phenylacetic acid; Phthiocerol dimycocerosate A (Mtb); (R)-Pantothenate; Propionate (n-C3:0); 1-Propanol; L-Prolinylglycine; Psicoselysine; Putrescine; Pullulan (n=1200 repeat units, alpha-1,4 and alph-1,6 bounds); Pyridoxine; Pyruvate; Sulfate; Urate; L-Tryptophan; L-Tyrosine; L-Valine; Raffinose; Ribitol; Spermidine; Urea; D-Ribose; Salmochelin-S4-Fe-III; Salmochelin-S4; Salicin; Sulfur; Sucrose; Sulfoacetate; Sulfoacetate; L-tartrate; Thiamin; Thymidine; Trimethylamine; Trimethylamine N-oxide; Toluene; Trehalose; Phosphotyrosine; Undecaprenyl phosphate; Uracil; Xanthine; Xylan (4 backbone units, 1 glcur side chain); D-Xylose.
Boundary reactions, cytosol, leaves the system: P-Cresol; 5'-deoxyribose; Aminoacetaldehyde; Heme O; 4-hydroxy-5-methyl-3(2H)-furanone; Molybdate; Oxamate; Siroheme.